Organism: Allium sativum
Source: MapMan bin assignment (PLAZA 5.0)

Genes assigned to this bin (6):
Asa3G00949, Asa1G02562, Asa5G05088, Asa0G05103, Asa1G02353, Asa0G03394

MapMan bin: Amino acid metabolism > biosynthesis > glutamate family > histidine > histidinol dehydrogenase
Identifier: 4.1.1.2.9
Parent bin: Amino acid metabolism > biosynthesis > glutamate family > histidine
